# Carbohydrate metabolism > sucrose metabolism > biosynthesis > cytosolic UDP-glucose pyrophosphorylase

Organism: Avicennia marina
Source: MapMan bin assignment (PLAZA 5.0)

Genes assigned to this bin (2):
- MSTRG.3676
- MSTRG.20625

Identifier: 3.1.2.6
Parent bin: Carbohydrate metabolism > sucrose metabolism > biosynthesis
